Pathway: beta-Lactam resistance - Natranaerofaba carboxydovora
KEGG pathway ncd01501
Organism: Natranaerofaba carboxydovora (Prokaryotes > Bacteria > Clostridia > Natranaerofaba)
The steps and any description are KEGG's general ones. This genome's genes are matched to them by orthology.
Class: Human Diseases > Drug resistance: antimicrobial

Interactions and regulation (reference wiring, genes placed by orthology)
* Key: -> activation, -| inhibition, => induced expression, =| repressed expression, --- binding, -+- dissociation, ..> indirect effect, -/- lost interaction, ... state change.
* beta-Lactam antibiotics -| pbpF/ponA/pbpG_2; mrdA; the complex of swrC_1/swrC_2 + mdtN/mdtA

Genes
* mdtN (ACONDI_02228): Multidrug resistance protein MdtN [K03585]
* mdtA (ACONDI_02244): Multidrug resistance protein MdtA [K03585]
* swrC_1 (ACONDI_02227): Swarming motility protein SwrC [K18138]
* swrC_2 (ACONDI_02243): Swarming motility protein SwrC [K18138]
* pbpF (ACONDI_01205): Penicillin-binding protein 1F [K05366; EC 2.4.99.28, 3.4.16.4]
* ponA (ACONDI_01612): Penicillin-binding protein 1A/1B [K05366; EC 2.4.99.28, 3.4.16.4]
* pbpG_2 (ACONDI_02749): Penicillin-binding protein 2D [K05366; EC 2.4.99.28, 3.4.16.4]
* mrdA (ACONDI_00408): Peptidoglycan D,D-transpeptidase MrdA [K05515; EC 3.4.16.4]
